Ubiquinone biosynthesis in SAR86 cluster bacterium

Genome GCA_023703515.1 (Gammaproteobacteria); 6 of 9 orthologous groups present.

- UbiC, Chorismate lyase (COG3161; EC 4.1.3.40): M9B40_05015 (URQ63085.1, 158 aa)
- UbiA, 4-hydroxybenzoate polyprenyltransferase (COG0382; EC 2.5.1.39): M9B40_05020 (URQ63086.1, 282 aa)
- UbiH, 2-polyprenyl-6-methoxyphenol hydroxylase (COG0654; EC 1.14.13.240): M9B40_03070 (URQ62727.1, 338 aa), M9B40_04890 (URQ63061.1, 363 aa)
- AarF, Probable protein kinase of UbiI (COG0661): M9B40_00250 (URQ63232.1, 463 aa)
- UbiG, 2-polyprenyl-6-hydroxyphenol methylase (COG2227; EC 2.1.1.222): M9B40_04175 (URQ62927.1, 335 aa), M9B40_04470 (URQ62980.1, 230 aa), M9B40_04640 (URQ63013.1, 231 aa)
- COQ7, Demethoxyubiquinone hydroxylase (COG2941; EC 1.14.99.60): M9B40_00385 (URQ63258.1, 200 aa)
Not found in this genome: UbiD (COG0043), UbiX (COG0163), COQ4 (COG5031)
